Pathway: Flagellar assembly - Sinorhizobium alkalisoli
KEGG pathway eak02040
Organism: Sinorhizobium alkalisoli (Prokaryotes > Bacteria > Alphaproteobacteria > Sinorhizobium)
Derived from the reference map by orthology, which does not show that the pathway is active here.
Class: Cellular Processes > Cell motility

## Genes
EKH55_0245: Flagellar hook-basal body complex protein FliE [K02408]
EKH55_0229: Flagellar M-ring protein FliF [K02409]
EKH55_0234: Flagellar motor switch protein FliG [K02410]
EKH55_0241: Flagellum-specific ATP synthase FliI [K02412; EC 7.4.2.8]
EKH55_0251: Flagellar biosynthesis protein FliL [K02415]
EKH55_0236: Flagellar motor switch protein FliM [K02416]
EKH55_0235: Flagellar motor switch protein FliN [K02417]
EKH55_0252: Flagellar biosynthesis protein FliP [K02419]
EKH55_0269: Flagellar biosynthesis protein FliQ [K02420]
EKH55_0271: Flagellar biosynthesis protein FliR [K02421]
EKH55_0270: Flagellar biosynthesis protein FlhA [K02400]
EKH55_0233: Flagellar biosynthesis protein FlhB [K02401]
EKH55_0247: Flagellar basal-body P-ring formation protein FlgA [K02386]
EKH55_0243: Flagellar basal-body rod protein FlgB [K02387]
EKH55_0244: Flagellar basal-body rod protein FlgC [K02388]
EKH55_0268: putative flagellar basal-body rod modification protein [K02389]
EKH55_0263: Flagellar hook protein FlgE [K02390]
EKH55_0240: Flagellar basal-body rod protein FlgF [K02391]
EKH55_0246: Flagellar hook protein FlgE [K02392]
EKH55_0250: Flagellar L-ring protein FlgH [K02393]
EKH55_0248: Flagellar P-ring protein FlgI [K02394]
EKH55_0274: Flagellar protein FlgJ [peptidoglycan hydrolase] [K02395]
EKH55_0264: Flagellar hook-associated protein FlgK [K02396]
EKH55_0265: Flagellar hook-associated protein FlgL [K02397]
EKH55_0253: Flagellin protein FlaA [K02406]
EKH55_0254: Flagellin protein FlaA [K02406]
EKH55_0256: Flagellin protein FlaA [K02406]
EKH55_0237: Flagellar motor rotation protein [K02556]
EKH55_0258: Flagellar motor rotation protein MotB [K02557]
EKH55_0259: Chemotaxis protein motC [K10564]
EKH55_0260: Flagellar hook-length control protein FliK [K10565]
EKH55_3205: L-Cystine ABC transporter, periplasmic cystine-binding protein [K02424]
EKH55_2285: RNA polymerase sigma factor RpoD [K03086]
EKH55_0014: RNA polymerase sigma-54 factor RpoN [K03092]
